AMP biosynthesis via salvage pathway in Fulvimarina manganoxydans

Class: Purine metabolism. Proteins placed by automatic annotation (unreviewed entries).

Sub-pathway: AMP from ADP
Step 1 of 1: adenylate kinase (EC 2.7.4.3). Genes: adk (SAMN06297251_104262, A0A1W2AK15)
  AMP + ATP = 2 ADP [RHEA:12973]

Sub-pathway: AMP from adenine
Step 1 of 1: adenine phosphoribosyltransferase (EC 2.4.2.7). Genes: apt (SAMN06297251_104190, A0A1W2AHZ0)
  AMP + diphosphate = 5-phospho-alpha-D-ribose 1-diphosphate + adenine [RHEA:16609]
